# Multi-process regulation > phosphatidylinositol and inositol phosphate system > biosynthesis > inositol phosphate kinase activities

Organism: Chenopodium quinoa
Source: MapMan bin assignment (PLAZA 5.0)

Multi-process regulation > phosphatidylinositol and inositol phosphate system > biosynthesis > inositol phosphate kinase activities > inositol pentakisphosphate kinase (IPK1) (4):
AUR62038045 AUR62044165 LOC110724786 LOC110737674

Multi-process regulation > phosphatidylinositol and inositol phosphate system > biosynthesis > inositol phosphate kinase activities > inositol polyphosphate multikinase (IPK2) (3):
- AUR62032430
- LOC110731880 (inositol polyphosphate multikinase alpha-like)
- LOC110728080 (inositol polyphosphate multikinase beta-like)

Multi-process regulation > phosphatidylinositol and inositol phosphate system > biosynthesis > inositol phosphate kinase activities > inositol polyphosphate kinase (ITPK) (10):
LOC110712456, AUR62030872, LOC110730160, LOC110717936, AUR62028198, LOC110740001, AUR62005617, LOC110688755, AUR62034963, AUR62007310

Multi-process regulation > phosphatidylinositol and inositol phosphate system > biosynthesis > inositol phosphate kinase activities > inositol trisphosphate kinase (ITPK4) (2):
LOC110717442, LOC110738656

Multi-process regulation > phosphatidylinositol and inositol phosphate system > biosynthesis > inositol phosphate kinase activities > bifunctional inositol pyrophosphate kinase and phosphatase (VIP) (2):
- LOC110727071 (inositol hexakisphosphate and diphosphoinositol-pentakisphosphate kinase VIP2-like)
- LOC110735213 (inositol hexakisphosphate and diphosphoinositol-pentakisphosphate kinase VIP2-like)

Identifier: 27.5.1.5
Parent bin: Multi-process regulation > phosphatidylinositol and inositol phosphate system > biosynthesis
Child terms with annotated genes: Multi-process regulation > phosphatidylinositol and inositol phosphate system > biosynthesis > inositol phosphate kinase activities > inositol pentakisphosphate kinase (IPK1) (4); Multi-process regulation > phosphatidylinositol and inositol phosphate system > biosynthesis > inositol phosphate kinase activities > inositol polyphosphate multikinase (IPK2) (3); Multi-process regulation > phosphatidylinositol and inositol phosphate system > biosynthesis > inositol phosphate kinase activities > inositol polyphosphate kinase (ITPK) (10); Multi-process regulation > phosphatidylinositol and inositol phosphate system > biosynthesis > inositol phosphate kinase activities > inositol trisphosphate kinase (ITPK4) (2); Multi-process regulation > phosphatidylinositol and inositol phosphate system > biosynthesis > inositol phosphate kinase activities > bifunctional inositol pyrophosphate kinase and phosphatase (VIP) (2)
